Galactose metabolism in Mycetocola zhujimingii

Class: Carbohydrate metabolism. Proteins placed by automatic annotation (unreviewed entries).

Member: galactokinase (EC 2.7.1.6). Genes: galK (DF223_08330, A0A2U1TDK0)
  alpha-D-galactose + ATP = alpha-D-galactose 1-phosphate + ADP + H(+) [RHEA:13553]
Member: UDP-glucose--hexose-1-phosphate uridylyltransferase (EC 2.7.7.12). Genes: galT (DF223_08325, A0A2U1TDS7)
  alpha-D-galactose 1-phosphate + UDP-alpha-D-glucose = alpha-D-glucose 1-phosphate + UDP-alpha-D-galactose [RHEA:13989]
Member: UDP-glucose 4-epimerase (EC 5.1.3.2). Genes: galE (DF223_07320, A0A2U1TEU2)
  UDP-alpha-D-glucose = UDP-alpha-D-galactose [RHEA:22168]
